Protein modification > phosphorylation > CAMK protein kinase superfamily > SNF1-related protein kinase (SnRK3)
Coffea canephora, MapMan bin assignment (PLAZA 5.0)

Identifier: 18.4.5.3
Parent bin: Protein modification > phosphorylation > CAMK protein kinase superfamily

Genes assigned to this bin (18):
Cc10_g08230 Cc08_g07840 Cc06_g15160 Cc02_g15170 Cc06_g00520 Cc03_g04600 Cc04_g05060 Cc02_g15160 Cc02_g05560 Cc01_g15130 Cc06_g08350 Cc00_g01990 Cc03_g00120 Cc02_g39880 Cc01_g15180 Cc01_g06690 Cc06_g08360 Cc06_g13630
